Organism: Hymenobacter jejuensis. Proteins placed by automatic annotation (unreviewed entries).

Member: glycine hydroxymethyltransferase (EC 2.1.2.1). Genes: glyA (FHG12_08490, A0A5B7ZY75)
  (6R)-5,10-methylene-5,6,7,8-tetrahydrofolate + glycine + H2O = (6S)-5,6,7,8-tetrahydrofolate + L-serine [RHEA:15481]
Member: methylenetetrahydrofolate reductase (NADH) (EC 1.5.1.54); methylenetetrahydrofolate reductase [NAD(P)H] (EC 1.5.1.20). Genes: metF (FHG12_09455, A0A5B7ZZS1)
  (6S)-5-methyl-5,6,7,8-tetrahydrofolate + NAD(+) = (6R)-5,10-methylene-5,6,7,8-tetrahydrofolate + NADH + H(+) [RHEA:19821]
Member: methenyltetrahydrofolate cyclohydrolase (EC 3.5.4.9); methylenetetrahydrofolate dehydrogenase (NADP(+)) (EC 1.5.1.5). Genes: folD (FHG12_19160, A0A5B8A4B1)
  (6R)-5,10-methenyltetrahydrofolate + H2O = (6R)-10-formyltetrahydrofolate + H(+) [RHEA:23700]
  (6R)-5,10-methylene-5,6,7,8-tetrahydrofolate + NADP(+) = (6R)-5,10-methenyltetrahydrofolate + NADPH [RHEA:22812]

Pathway: tetrahydrofolate interconversion (one-carbon metabolism) in Hymenobacter jejuensis.
